Butanoate metabolism - Paenibacillus albus
KEGG pathway palb00650
Organism: Paenibacillus albus (Prokaryotes > Bacteria > Bacilli > Paenibacillus)
Genes are placed on KEGG's reference pathway by orthology. The organism may not use every step.
Class: Metabolism > Carbohydrate metabolism

GABA (gamma-Aminobutyrate) shunt (module M00027, partly present)
Step 1: L-Glutamate => 4-Aminobutanoate. Reaction R00261. No gene is listed for this step.
Step 2: 4-Aminobutanoate <=> Succinate semialdehyde. 4-Aminobutanoate + 2-Oxoglutarate <=> Succinate semialdehyde + L-Glutamate (R01648, EC 2.6.1.19). Catalysed by 4-aminobutyrate aminotransferase: EJC50_18765.
Step 3: Succinate semialdehyde => Succinate. Succinate semialdehyde + NAD+ + H2O <=> Succinate + NADH + H+ (R00713, EC 1.2.1.16). Catalysed by succinate-semialdehyde dehydrogenase / glutarate-semialdehyde dehydrogenase: EJC50_20210. Alternatively: Succinate semialdehyde + NADP+ + H2O <=> Succinate + NADPH + H+ (R00714, EC 1.2.1.16, 1.2.1.79). Catalysed by succinate-semialdehyde dehydrogenase / glutarate-semialdehyde dehydrogenase: EJC50_20210.

Further reactions
Acetyl-CoA <=> Acetoacetyl-CoA. 2 Acetyl-CoA <=> CoA + Acetoacetyl-CoA (R00238, EC 2.3.1.9). Catalysed by acetyl-CoA C-acetyltransferase: EJC50_08500, EJC50_19560.
Acetoacetyl-CoA <=> Acetoacetate. Acetoacetyl-CoA + Acetate <=> Acetoacetate + Acetyl-CoA (R01359, EC 2.8.3.8). Catalysed by acetate CoA/acetoacetate CoA-transferase alpha subunit: EJC50_16280; acetate CoA/acetoacetate CoA-transferase beta subunit: EJC50_16285.
Succinate <=> Fumarate. Quinone + Succinate <=> Hydroquinone + Fumarate (R02164, EC 1.3.5.1). Catalysed by succinate dehydrogenase flavoprotein subunit: sdhA (EJC50_11125); succinate dehydrogenase iron-sulfur subunit: sdhB (EJC50_11130); succinate dehydrogenase cytochrome b subunit: EJC50_11120, EJC50_20245.
Pyruvate => (S)-2-Acetolactate. (S)-2-Acetolactate + CO2 <=> 2 Pyruvate (R00226, EC 2.2.1.6). Catalysed by acetolactate synthase I/II/III large subunit: EJC50_16915, ilvB (EJC50_18230), ilvB (EJC50_27070); acetolactate synthase I/III small subunit: ilvN (EJC50_18235), ilvN (EJC50_27065).
Pyruvate => Acetyl-CoA. 2 Reduced ferredoxin + Acetyl-CoA + CO2 + 2 H+ <=> 2 Oxidized ferredoxin + Pyruvate + CoA (R01196, EC 1.2.7.1, 1.2.7.11). Catalysed by pyruvate ferredoxin oxidoreductase alpha subunit: EJC50_21300; pyruvate ferredoxin oxidoreductase gamma subunit: EJC50_21305; 2-oxoglutarate/2-oxoacid ferredoxin oxidoreductase subunit alpha: EJC50_15555; 2-oxoglutarate/2-oxoacid ferredoxin oxidoreductase subunit beta: EJC50_15560.
Butanoyl-CoA => Crotonoyl-CoA. Butanoyl-CoA + FAD <=> FADH2 + Crotonoyl-CoA (R01175, EC 1.3.8.1). Catalysed by butyryl-CoA dehydrogenase: EJC50_08495.
Crotonoyl-CoA => Butanoyl-CoA. Butanoyl-CoA + NAD+ <=> Crotonoyl-CoA + NADH + H+ (R01171, EC 1.3.1.44). Catalysed by enoyl-[acyl-carrier protein] reductase / trans-2-enoyl-CoA reductase (NAD+): EJC50_24280.
Butanoyl-CoA <=> Butanoic acid. Butanoyl-CoA + Acetate <=> Butanoic acid + Acetyl-CoA (R01179, EC 2.8.3.8). Catalysed by acetate CoA/acetoacetate CoA-transferase alpha subunit: EJC50_16280; acetate CoA/acetoacetate CoA-transferase beta subunit: EJC50_16285.
(S)-3-Hydroxybutanoyl-CoA <=> Acetoacetyl-CoA. (S)-3-Hydroxybutanoyl-CoA + NAD+ <=> Acetoacetyl-CoA + NADH + H+ (R01975, EC 1.1.1.35). Catalysed by 3-hydroxyacyl-CoA dehydrogenase: EJC50_07060.
(S)-3-Hydroxybutanoyl-CoA <=> Acetoacetyl-CoA. (S)-3-Hydroxybutanoyl-CoA + NADP+ <=> Acetoacetyl-CoA + NADPH + H+ (R01976, EC 1.1.1.157). Catalysed by 3-hydroxybutyryl-CoA dehydrogenase: EJC50_08505, EJC50_14695.

Compounds on the reference map, across all species
Pyruvate; Acetyl-CoA; L-Glutamate; 2-Oxoglutarate; Succinate; Succinyl-CoA; Fumarate; Methanol; Butanoyl-CoA; Acetoacetate; Acetone; Succinate semialdehyde; Butanoic acid; Acetoacetyl-CoA; 4-Aminobutanoate; (S)-3-Hydroxy-3-methylglutaryl-CoA; (R)-Malate; Diacetyl; (R)-Acetoin; Crotonoyl-CoA; 4-Hydroxybutanoic acid; (R)-3-Hydroxybutanoate; (S)-3-Hydroxybutanoyl-CoA; Maleic acid; Butanal; (S)-Acetoin; Propan-2-ol; Vinylacetyl-CoA; Glutaconyl-1-CoA; Butanoylphosphate; 2-Hydroxyglutarate; (R,R)-Butane-2,3-diol; (S,S)-Butane-2,3-diol; 2-Hydroxyglutaryl-CoA; (R)-3-Hydroxybutanoyl-CoA; (R)-3-((R)-3-Hydroxybutanoyloxy)butanoate; (S)-2-Acetolactate; 1-Butanol; Poly-beta-hydroxybutyrate; 3-Butynoate; 3-Butyn-1-al; 3-Butyn-1-ol; 4-Hydroxybutyryl-CoA; Methyl acetate; meso-2,3-Butanediol; Propane; Butane

Related pathways
Glycolysis / Gluconeogenesis; Citrate cycle (TCA cycle); Alanine, aspartate and glutamate metabolism; Arginine and proline metabolism; Pyruvate metabolism; Vitamin B6 metabolism
